Biosynthesis of antibiotics in Brettanomyces bruxellensis (part 1 of 2)
Subsystem of ecModel_batch (Yeast-Species-GEMs, ec_Dekkera_bruxellensis_GEM), a genome-scale metabolic model of Brettanomyces bruxellensis. It holds 359 reactions and 192 genes.

reaction | equation | compartment | EC | gene rule | PMID
2-deoxy-D-arabino-heptulosonate 7-phosphate synthetase | D-erythrose 4-phosphate + H2O + phosphoenolpyruvate → 7-phospho-2-dehydro-3-deoxy-D-arabino-heptonic acid + phosphate | mitochondrion | 2.5.1.54 | ARO3 [Dekkera_bruxellensis@Seq_293] or ARO4 [Dekkera_bruxellensis@Seq_556] | -
2-oxo-4-methyl-3-carboxypentanoate decarboxylation | (2S)-2-isopropyl-3-oxosuccinate + H+ → 4-methyl-2-oxopentanoate + CO2 | cytoplasm | 2.6.1.42 | BAT2 [YJR148W] | -
4-methyl-2-oxopentanoate decarboxylase | 4-methyl-2-oxopentanoate + H+ → 3-methylbutanal + CO2 | cytoplasm | 4.1.1.- | THI3 [A0A3F2Y4V8_DEKBR] | -
aldehyde dehydrogenase (isoamyl alcohol, NADP) | 3-methylbutanal + H+ + NADPH → isoamylol + NADP(+) | cytoplasm | 1.1.1.2 | ADH7 [A0A3F2Y2F0_DEKBR] or ADH6 [YMR318C] | -
aldehyde dehydrogenase (acetaldehyde, NADP) | acetaldehyde + H2O + NADP(+) → acetate + 2 H+ + NADPH | cytoplasm | 1.2.1.4 | ALD6 [YPL061W] | -
acetyl-CoA synthetase (No1) | acetate + ATP + CoA + 2.9551e-08 prot_A0A3F2Y0X7 → acetyl-CoA + AMP + diphosphate | cytoplasm | - | ACS1 [A0A3F2Y0X7_DEKBR] | -
acetyl-CoA C-acetyltransferase | 2 acetyl-CoA → acetoacetyl-CoA + CoA | cytoplasm | 2.3.1.9 | ERG10 [A0A3F2Y8B3_DEKBR] | -
hydroxymethylglutaryl CoA synthase | acetoacetyl-CoA + acetyl-CoA + H2O → 3-hydroxy-3-methylglutaryl-CoA + CoA + H+ | cytoplasm | 2.3.3.10 | ERG13 [Dekkera_bruxellensis@Seq_1358] | -
hydroxymethylglutaryl CoA reductase (No1) | 3-hydroxy-3-methylglutaryl-CoA + 2 H+ + 2 NADPH + 1.15741e-05 prot_A0A3F2XYL4 → (R)-mevalonate + CoA + 2 NADP(+) | cytoplasm | - | HMG1 [A0A3F2XYL4_DEKBR] | -
mevalonate kinase (atp) (No1) | (R)-mevalonate + ATP + 1.8408e-06 prot_A0A3F2Y625 → (R)-5-phosphomevalonic acid + ADP + H+ | cytoplasm | - | ERG12 [A0A3F2Y625_DEKBR] | -
phosphomevalonate kinase | (R)-5-phosphomevalonic acid + ATP → (R)-5-diphosphomevalonic acid + ADP | cytoplasm | 2.7.4.2 | ERG8 [A0A3F2XXL7_DEKBR] | -
mevalonate pyrophoshate decarboxylase (No1) | (R)-5-diphosphomevalonic acid + ATP + 4.7081e-05 prot_A0A3F2Y705 → ADP + CO2 + isopentenyl diphosphate + phosphate | cytoplasm | - | MVD1 [A0A3F2Y705_DEKBR] | -
dimethylallyltranstransferase | isopentenyl diphosphate + prenyl diphosphate(3-) → diphosphate + geranyl diphosphate | cytoplasm | 2.5.1.1, 2.5.1.10 | ERG20 [A0A3F2Y724_DEKBR] | -
geranyltranstransferase | geranyl diphosphate + isopentenyl diphosphate → farnesyl diphosphate + diphosphate | cytoplasm | 2.5.1.1, 2.5.1.10 | ERG20 [A0A3F2Y724_DEKBR] | -
farnesyltranstransferase | farnesyl diphosphate + isopentenyl diphosphate → geranylgeranyl diphosphate + diphosphate | cytoplasm | 2.5.1.-, 2.5.1.1, 2.5.1.10, 2.5.1.29 | BTS1 [A0A3F2Y0M9_DEKBR] | -
squalene synthase | 2 farnesyl diphosphate + H+ + NADPH → 2 diphosphate + NADP(+) + squalene | cytoplasm | 2.5.1.21 | ERG9 [A0A3F2Y3S5_DEKBR] | -
aldehyde dehydrogenase (indole-3-acetaldehyde, NADP) | H2O + indol-3-ylacetaldehyde + NADP(+) → 2 H+ + indole-3-acetate + NADPH | cytoplasm | 1.2.1.4 | ALD6 [YPL061W] | -
C-3 sterol dehydrogenase | NADP(+) + zymosterol intermediate 1c → CO2 + H+ + NADPH + zymosterol intermediate 2 | cytoplasm | 1.1.1.170 | ERG26 [Dekkera_bruxellensis@Seq_2680] | -
C-3 sterol keto reductase (zymosterol) | H+ + NADPH + zymosterol intermediate 2 → NADP(+) + zymosterol | cytoplasm | 1.1.1.270 | ERG27 [A0A3F2YA36_DEKBR] | -
isocitrate dehydrogenase (NADP) | isocitrate + NADP(+) → 2-oxoglutarate + CO2 + NADPH | cytoplasm | 1.1.1.42 | IDP2 [YLR174W] | -
glutamate synthase (NADH2) | 2-oxoglutarate + H+ + L-glutamine + NADH → 2 L-glutamate + NAD | cytoplasm | 1.4.1.14 | GLT1 [A0A3F2Y2L1_DEKBR] | -
2-aminoadipate transaminase | 2-oxoadipic acid + L-glutamate → 2-oxoglutarate + L-2-aminoadipate | cytoplasm | 2.6.1.39, 2.6.1.57, 2.6.1.7 | YER152C [A0A3F2Y4N4_DEKBR] or ARO8 [Dekkera_bruxellensis@Seq_4663] or BNA3 [A0A3F2YAC1_DEKBR] | -
isoleucine transaminase | 2-oxoglutarate + L-isoleucine → (S)-3-methyl-2-oxopentanoate + L-glutamate | cytoplasm | 2.6.1.42 | BAT2 [YJR148W] | -
3-methyl-2-oxopentanoate decarboxylase | (S)-3-methyl-2-oxopentanoate + H+ → 2-methylbutanal + CO2 | cytoplasm | 4.1.1.-, 4.1.1.1, 4.1.1.43, 4.1.1.74 | THI3 [A0A3F2Y4V8_DEKBR] or PDC6 [YGR087C] or PDC1 [YLR044C] or PDC5 [YLR134W] | -
aldehyde dehydrogenase (2-methylbutanol, NADP) | 2-methylbutanal + H+ + NADPH → 2-methylbutanol + NADP(+) | cytoplasm | 1.1.1.-, 1.1.1.2 | ADH7 [A0A3F2Y2F0_DEKBR] or YPR1 [YDR368W] or ADH6 [YMR318C] | -
glucose 6-phosphate dehydrogenase (No1) | D-glucose 6-phosphate + NADP(+) + 7.9365e-08 prot_A0A3F2Y2X8 → 6-O-phosphono-D-glucono-1,5-lactone + H+ + NADPH | cytoplasm | - | ZWF1 [A0A3F2Y2X8_DEKBR] | -
6-phosphogluconolactonase | 6-O-phosphono-D-glucono-1,5-lactone + H2O → 6-phospho-D-gluconate + H+ | cytoplasm | 3.1.1.31 | SOL4 [A0A3F2Y3U6_DEKBR] or SOL3 [YHR163W] | -
phosphogluconate dehydrogenase (No1) | 6-phospho-D-gluconate + NADP(+) + 3.8052e-06 prot_A0A3F2Y549 → CO2 + D-ribulose 5-phosphate + NADPH | cytoplasm | - | GND2 [A0A3F2Y549_DEKBR] | -
ribose-5-phosphate isomerase | D-ribulose 5-phosphate → ribose-5-phosphate | cytoplasm | 5.3.1.6 | RKI1 [A0A3F2Y2A7_DEKBR] | -
phosphoribosylpyrophosphate synthetase | ATP + ribose-5-phosphate → AMP + H+ + PRPP | cytoplasm | 2.7.6.1 | (PRS1 [A0A3F2Y452_DEKBR] and PRS2 [YER099C]) or (PRS1 [A0A3F2Y452_DEKBR] and PRS3 [Dekkera_bruxellensis@Seq_574]) or (PRS1 [A0A3F2Y452_DEKBR] and PRS4 [A0A3F2Y4D9_DEKBR]) or (PRS2 [YER099C] and PRS5 [A0A3F2Y9S6_DEKBR]) or (PRS4 [A0A3F2Y4D9_DEKBR] and PRS5 [A0A3F2Y9S6_DEKBR]) | -
anthranilate phosphoribosyltransferase | anthranilate + PRPP → diphosphate + N-(5-phospho-beta-D-ribosyl)anthranilate | cytoplasm | 2.4.2.18 | TRP4 [A0A3F2XXH8_DEKBR] | -
phosphoribosylanthranilate isomerase | N-(5-phospho-beta-D-ribosyl)anthranilate → 1-(2-carboxyphenylamino)-1-deoxy-D-ribulose 5-phosphate | cytoplasm | 5.3.1.24 | TRP1 [A0A3F2Y3E4_DEKBR] | -
indole-3-glycerol-phosphate synthase | 1-(2-carboxyphenylamino)-1-deoxy-D-ribulose 5-phosphate + H+ → 1-C-(indol-3-yl)glycerol 3-phosphate + CO2 + H2O | cytoplasm | 4.1.1.48, 4.1.3.27 | TRP3 [Dekkera_bruxellensis@Seq_3300] | -
tryptophan synthase (indoleglycerol phosphate) (No1) | 1-C-(indol-3-yl)glycerol 3-phosphate + L-serine + 5.7618e-06 prot_A0A3F2Y3U7 → glyceraldehyde 3-phosphate + H2O + L-tryptophan | cytoplasm | - | TRP5 [A0A3F2Y3U7_DEKBR] | -
glyceraldehyde-3-phosphate dehydrogenase (No1) | glyceraldehyde 3-phosphate + NAD + phosphate + 6.2846e-07 prot_A0A3F2Y7B1 → 1,3-bisphospho-D-glycerate + H+ + NADH | cytoplasm | - | - | -
diphosphoglyceromutase (No1) | 1,3-bisphospho-D-glycerate + 8.6806e-08 prot_A0A3F2Y365 → 2,3-bisphospho-D-glyceric acid + H+ | cytoplasm | - | GPM1 [A0A3F2Y365_DEKBR] | -
diphosphoglyceromutase (reversible) (No1) | 2,3-bisphospho-D-glyceric acid + H+ + 8.6806e-08 prot_A0A3F2Y365 → 1,3-bisphospho-D-glycerate | cytoplasm | - | GPM1 [A0A3F2Y365_DEKBR] | -
phosphoglycerate kinase (No1) | 1,3-bisphospho-D-glycerate + ADP + 1.055e-07 prot_A0A3F2Y7R7 → 3-phosphonato-D-glycerate(3-) + ATP | cytoplasm | - | PGK1 [A0A3F2Y7R7_DEKBR] | -
phosphoglycerate dehydrogenase (No1) | 3-phosphonato-D-glycerate(3-) + NAD + 7.215e-08 prot_A0A3F2Y1K5 → 3-phospho-hydroxypyruvate + H+ + NADH | cytoplasm | - | SER33 [A0A3F2Y1K5_DEKBR] | -
phosphoserine transaminase | 3-phospho-hydroxypyruvate + L-glutamate → 2-oxoglutarate + 3-phospho-serine | cytoplasm | 2.6.1.52 | SER1 [A0A3F2XZ38_DEKBR] | -
leucine transaminase | 2-oxoglutarate + L-leucine → 4-methyl-2-oxopentanoate + L-glutamate | cytoplasm | 2.6.1.42 | BAT2 [YJR148W] | -
leucine transaminase (reversible) | 4-methyl-2-oxopentanoate + L-glutamate → 2-oxoglutarate + L-leucine | cytoplasm | 2.6.1.42 | BAT2 [YJR148W] | -
phenylalanine transaminase | 2-oxoglutarate + L-phenylalanine → keto-phenylpyruvate + L-glutamate | cytoplasm | 2.6.1.39, 2.6.1.57 | ARO8 [Dekkera_bruxellensis@Seq_4663] | -
tryptophan transaminase | keto-phenylpyruvate + L-tryptophan → indole-3-pyruvate + L-phenylalanine | cytoplasm | 2.6.1.57, 2.6.1.7 | ARO9 [A0A3F2YA20_DEKBR] | -
indole-3-pyruvate decarboxylase | H+ + indole-3-pyruvate → CO2 + indol-3-ylacetaldehyde | cytoplasm | 4.1.1.-, 4.1.1.1, 4.1.1.43, 4.1.1.74 | PDC6 [YGR087C] or PDC1 [YLR044C] or PDC5 [YLR134W] | -
aldehyde dehydrogenase (tryptophol, NAD) (No1) | H+ + indol-3-ylacetaldehyde + NADH + 8.0515e-06 prot_A0A3F2XYX7 → NAD + tryptophol | cytoplasm | - | SFA1 [A0A3F2XYX7_DEKBR] | -
phenylalanine transaminase | L-phenylalanine + pyruvate → keto-phenylpyruvate + L-alanine | cytoplasm | 2.6.1.57, 2.6.1.7 | ARO9 [A0A3F2YA20_DEKBR] | -
phenylalanine transaminase (reversible) | keto-phenylpyruvate + L-glutamate → 2-oxoglutarate + L-phenylalanine | cytoplasm | 2.6.1.39, 2.6.1.57 | ARO8 [Dekkera_bruxellensis@Seq_4663] | -
tryptophan transaminase | 2-oxoglutarate + L-tryptophan → indole-3-pyruvate + L-glutamate | cytoplasm | 2.6.1.39, 2.6.1.57 | ARO8 [Dekkera_bruxellensis@Seq_4663] | -
glutamate 5-kinase | ATP + L-glutamate → ADP + L-gamma-glutamyl phosphate | cytoplasm | 2.7.2.11 | PRO1 [A0A3F2XWW6_DEKBR] | -
glutamate-5-semialdehyde dehydrogenase | H+ + L-gamma-glutamyl phosphate + NADPH → L-glutamic 5-semialdehyde + NADP(+) + phosphate | cytoplasm | 1.2.1.41 | PRO2 [A0A3F2Y027_DEKBR] | -
prephenate dehydrogenase (NADP) (No1) | NADP(+) + prephenate + 1.0562e-05 prot_A0A3F2Y9H9 → 3-(4-hydroxyphenyl)pyruvate + CO2 + NADPH | cytoplasm | - | TYR1 [A0A3F2Y9H9_DEKBR] | -
tyrosine transaminase | 3-(4-hydroxyphenyl)pyruvate + L-glutamate → 2-oxoglutarate + L-tyrosine | cytoplasm | 2.6.1.39, 2.6.1.57 | ARO8 [Dekkera_bruxellensis@Seq_4663] | -
valine transaminase | 2-oxoglutarate + L-valine → 3-methyl-2-oxobutanoate + L-glutamate | cytoplasm | 2.6.1.42 | BAT2 [YJR148W] | -
3-methyl-2-oxobutanoate decarboxylase | 3-methyl-2-oxobutanoate + H+ → CO2 + isobutyraldehyde | cytoplasm | 4.1.1.-, 4.1.1.1, 4.1.1.43, 4.1.1.74 | PDC6 [YGR087C] or PDC1 [YLR044C] or PDC5 [YLR134W] | -
aldehyde dehydrogenase (isobutyl alcohol, NADP) | H+ + isobutyraldehyde + NADPH → isobutanol + NADP(+) | cytoplasm | 1.1.1.2 | ADH7 [A0A3F2Y2F0_DEKBR] or ADH6 [YMR318C] | -
aldehyde dehydrogenase (isobutyl alcohol, NAD) (No1) | H+ + isobutyraldehyde + NADH + 8.0515e-06 prot_A0A3F2XYX7 → isobutanol + NAD | cytoplasm | - | SFA1 [A0A3F2XYX7_DEKBR] | -
valine transaminase (reversible) | 3-methyl-2-oxobutanoate + L-glutamate → 2-oxoglutarate + L-valine | cytoplasm | 2.6.1.42 | BAT2 [YJR148W] | -
2-aminoadipate transaminase (reversible) | 2-oxoglutarate + L-2-aminoadipate → 2-oxoadipic acid + L-glutamate | cytoplasm | 2.6.1.39, 2.6.1.57, 2.6.1.7 | YER152C [A0A3F2Y4N4_DEKBR] or ARO8 [Dekkera_bruxellensis@Seq_4663] or BNA3 [A0A3F2YAC1_DEKBR] | -
histidinol-phosphate transaminase | 3-(imidazol-4-yl)-2-oxopropyl dihydrogen phosphate + L-glutamate → 2-oxoglutarate + L-histidinol phosphate | cytoplasm | 2.6.1.9 | HIS5 [A0A3F2Y658_DEKBR] | -
isocitrate dehydrogenase (NADP) (reversible) | 2-oxoglutarate + CO2 + NADPH → isocitrate + NADP(+) | cytoplasm | 1.1.1.42 | IDP2 [YLR174W] | -
cis-aconitate(3-) to isocitrate (reversible) | isocitrate → cis-aconitate + H2O | cytoplasm | 4.2.1.3 | ACO1 [YLR304C] | -
cis-aconitate(3-) to isocitrate | cis-aconitate + H2O → isocitrate | cytoplasm | 4.2.1.3 | ACO1 [YLR304C] | -
citrate to cis-aconitate(3-), cytoplasmic (reversible) | cis-aconitate + H2O → citrate | cytoplasm | 4.2.1.3 | ACO1 [YLR304C] | -
citrate to cis-aconitate(3-), cytoplasmic | citrate → cis-aconitate + H2O | cytoplasm | 4.2.1.3 | ACO1 [YLR304C] | -
tyrosine transaminase (reversible) | 2-oxoglutarate + L-tyrosine → 3-(4-hydroxyphenyl)pyruvate + L-glutamate | cytoplasm | 2.6.1.39, 2.6.1.57 | ARO8 [Dekkera_bruxellensis@Seq_4663] | -
tyrosine transaminase | 3-(4-hydroxyphenyl)pyruvate + L-alanine → L-tyrosine + pyruvate | cytoplasm | 2.6.1.57, 2.6.1.7 | ARO9 [A0A3F2YA20_DEKBR] | -
tyrosine transaminase (reversible) | L-tyrosine + pyruvate → 3-(4-hydroxyphenyl)pyruvate + L-alanine | cytoplasm | 2.6.1.57, 2.6.1.7 | ARO9 [A0A3F2YA20_DEKBR] | -
alanine glyoxylate aminotransferase | glyoxylate + L-alanine → L-glycine + pyruvate | cytoplasm | 2.6.1.44 | AGX1 [A0A3F2Y1U9_DEKBR] | -
phosphoribosylglycinamidine synthetase | 5-phosphoribosylamine + ATP + L-glycine → 5-phospho-ribosyl-glycineamide + ADP + H+ + phosphate | cytoplasm | 6.3.3.1, 6.3.4.13 | ADE5,7 [A0A3F2Y3X8_DEKBR] | -
glycinamide ribotide transformylase | 10-formyl-THF + 5-phospho-ribosyl-glycineamide → 5'-phosphoribosyl-N-formylglycineamide + H+ + THF | cytoplasm | 2.1.2.2 | ADE8 [A0A3F2Y3V4_DEKBR] | -
5'-phosphoribosylformyl glycinamidine synthetase | 5'-phosphoribosyl-N-formylglycineamide + ATP + H2O + L-glutamine → 5'-phosphoribosyl-N-formylglycineamidine + ADP + H+ + L-glutamate + phosphate | cytoplasm | 6.3.5.3 | ADE6 [A0A3F2XZD5_DEKBR] | -
phopshoribosylaminoimidazole synthetase | 5'-phosphoribosyl-N-formylglycineamidine + ATP → 5'-phosphoribosyl-5-aminoimidazole + ADP + 2 H+ + phosphate | cytoplasm | 6.3.3.1, 6.3.4.13 | ADE5,7 [A0A3F2Y3X8_DEKBR] | -
saccharopine dehydrogenase (NADP, L-glutamate forming) | H+ + L-allysine + L-glutamate + NADPH → H2O + L-saccharopine + NADP(+) | cytoplasm | 1.5.1.10 | LYS9 [A0A3F2Y287_DEKBR] | -
saccharopine dehydrogenase (NAD, L-lysine forming) (No1) | H2O + L-saccharopine + NAD + 1.4775e-05 prot_A0A3F2Y6B9 → 2-oxoglutarate + H+ + L-lysine + NADH | cytoplasm | - | LYS1 [A0A3F2Y6B9_DEKBR] | -
aspartate transaminase (arm) | 2-oxoglutarate + L-aspartate → pmet_r_0216 | cytoplasm | - | AAT2 [A0A3F2Y338_DEKBR] or AAT1 [A0A3F2XY64_DEKBR] | -
aspartate transaminase (No1) | pmet_r_0216 + 5.2411e-07 prot_A0A3F2Y338 → L-glutamate + oxaloacetate | cytoplasm | - | AAT2 [A0A3F2Y338_DEKBR] | -
isoleucine transaminase (reversible) | (S)-3-methyl-2-oxopentanoate + L-glutamate → 2-oxoglutarate + L-isoleucine | cytoplasm | 2.6.1.42 | BAT2 [YJR148W] | -
L-erythro-4-hydroxyglutamate:2-oxoglutarate aminotransferase (No1) | 2-oxoglutarate + erythro-4-hydroxy-L-glutamic acid + 8.6266e-07 prot_A0A3F2Y338 → 4-hydroxy-2-oxoglutarate + L-glutamate | cytoplasm | - | AAT2 [A0A3F2Y338_DEKBR] | -
aspartate transaminase (reversible) (arm) | L-glutamate + oxaloacetate → pmet_r_0216_REV | cytoplasm | - | AAT2 [A0A3F2Y338_DEKBR] or AAT1 [A0A3F2XY64_DEKBR] | -
aspartate transaminase (reversible) (No1) | 4.1459e-07 prot_A0A3F2Y338 + pmet_r_0216_REV → 2-oxoglutarate + L-aspartate | cytoplasm | - | AAT2 [A0A3F2Y338_DEKBR] | -
ornithine transaminase (No1) | 2-oxoglutarate + ornithine + 0.0083417 prot_A0A3F2Y5V1 → L-glutamate + L-glutamic 5-semialdehyde | cytoplasm | - | CAR2 [A0A3F2Y5V1_DEKBR] | -
argininosuccinate synthase | ATP + L-aspartate + L-citrulline → (N(omega)-L-arginino)succinic acid + AMP + diphosphate + H+ | cytoplasm | 6.3.4.5 | ARG1 [A0A3F2Y6D1_DEKBR] | -
argininosuccinate lyase | (N(omega)-L-arginino)succinic acid → fumarate + L-arginine | cytoplasm | 4.3.2.1 | ARG4 [YHR018C] | -
fumarase, cytoplasmic | fumarate + H2O → (S)-malate | cytoplasm | 4.2.1.2 | FUM1 [A0A3F2XWP0_DEKBR] | -
fumarase, cytoplasmic (reversible) | (S)-malate → fumarate + H2O | cytoplasm | 4.2.1.2 | FUM1 [A0A3F2XWP0_DEKBR] | -
adenylosuccinate lyase (reversible) | AMP + fumarate → adenylo-succinate | cytoplasm | 4.3.2.2 | ADE13 [Dekkera_bruxellensis@Seq_4651] | -
adenylosuccinate lyase | adenylo-succinate → AMP + fumarate | cytoplasm | 4.3.2.2 | ADE13 [Dekkera_bruxellensis@Seq_4651] | -
argininosuccinate lyase (reversible) | fumarate + L-arginine → (N(omega)-L-arginino)succinic acid | cytoplasm | 4.3.2.1 | ARG4 [YHR018C] | -
argininosuccinate synthase (reversible) | (N(omega)-L-arginino)succinic acid + AMP + diphosphate + H+ → ATP + L-aspartate + L-citrulline | cytoplasm | 6.3.4.5 | ARG1 [A0A3F2Y6D1_DEKBR] | -
aspartate kinase | ATP + L-aspartate → 4-phospho-L-aspartate + ADP | cytoplasm | 2.7.2.4 | HOM3 [A0A3F2YA09_DEKBR] | -
aspartate-semialdehyde dehydrogenase | 4-phospho-L-aspartate + H+ + NADPH → L-aspartate 4-semialdehyde + NADP(+) + phosphate | cytoplasm | 1.2.1.11 | HOM2 [A0A3F2Y4C8_DEKBR] | -
homoserine dehydrogenase (NADH) | H+ + L-aspartate 4-semialdehyde + NADH → L-homoserine + NAD | cytoplasm | 1.1.1.3 | HOM6 [A0A3F2Y7I8_DEKBR] | -
homoserine O-trans-acetylase | acetyl-CoA + L-homoserine → CoA + O-acetyl-L-homoserine | cytoplasm | 2.3.1.31 | MET2 [A0A3F2Y2J0_DEKBR] | -
cystathionine gamma-synthase | L-cysteine + O-acetyl-L-homoserine → acetate + H+ + L-cystathionine | cytoplasm | 2.5.1.48 | STR2 [YJR130C] | -
O-succinylhomoserine lyase (L-cysteine) (reversible) | H+ + L-cystathionine + succinate → L-cysteine + O-succinyl-L-homoserine | cytoplasm | 4.4.1.1 | YLL058W or YML082W [A0A3F2Y910_DEKBR] | -
O-succinylhomoserine lyase (L-cysteine) | L-cysteine + O-succinyl-L-homoserine → H+ + L-cystathionine + succinate | cytoplasm | 4.4.1.1 | YLL058W or YML082W [A0A3F2Y910_DEKBR] | -
O-acetylhomoserine (thiol)-lyase | methanethiol + O-acetyl-L-homoserine → acetate + H+ + L-methionine | cytoplasm | 2.5.1.47, 2.5.1.49 | MET17 [A0A3F2Y4X3_DEKBR] | -
O-acetylhomoserine (thiol)-lyase | hydrogen sulfide + O-acetyl-L-homoserine → acetate + H+ + L-homocysteine | cytoplasm | 2.5.1.47, 2.5.1.49 | MET17 [A0A3F2Y4X3_DEKBR] | -
homoserine dehydrogenase (NADP) | H+ + L-aspartate 4-semialdehyde + NADPH → L-homoserine + NADP(+) | cytoplasm | 1.1.1.3 | HOM6 [A0A3F2Y7I8_DEKBR] | -
phosphoribosyl amino imidazolesuccinocarbozamide synthetase | ATP + L-aspartate + phosphoribosyl-carboxy-aminoimidazole → 5'-phosphoribosyl-4-(N-succinocarboxamide)-5-aminoimidazole + ADP + H+ + phosphate | cytoplasm | 6.3.2.6 | ADE1 [A0A3F2Y851_DEKBR] | -
adenylosuccinate lyase (AICAR) | 5'-phosphoribosyl-4-(N-succinocarboxamide)-5-aminoimidazole → AICAR + fumarate | cytoplasm | 4.3.2.2 | ADE13 [Dekkera_bruxellensis@Seq_4651] | -
phosphoribosylaminoimidazolecarboxamide formyltransferase | 10-formyl-THF + AICAR → phosphoribosyl-formamido-carboxamide + THF | cytoplasm | 2.1.2.3, 3.5.4.10 | ADE16 [YLR028C] or ADE17 [A0A3F2Y947_DEKBR] | -
inosine monophosphate cyclohydrolase | phosphoribosyl-formamido-carboxamide → H2O + IMP | cytoplasm | 2.1.2.3, 3.5.4.10 | ADE16 [YLR028C] or ADE17 [A0A3F2Y947_DEKBR] | -
inosine monophosphate cyclohydrolase (reversible) | H2O + IMP → phosphoribosyl-formamido-carboxamide | cytoplasm | 2.1.2.3, 3.5.4.10 | ADE16 [YLR028C] or ADE17 [A0A3F2Y947_DEKBR] | -
phosphoribosylaminoimidazolecarboxamide formyltransferase (reversible) | phosphoribosyl-formamido-carboxamide + THF → 10-formyl-THF + AICAR | cytoplasm | 2.1.2.3, 3.5.4.10 | ADE16 [YLR028C] or ADE17 [A0A3F2Y947_DEKBR] | -
glycine hydroxymethyltransferase | L-serine + THF → 5,10-methylenetetrahydrofolate + H2O + L-glycine | cytoplasm | 2.1.2.1 | SHM2 [YLR058C] | -
glycine hydroxymethyltransferase (reversible) | 5,10-methylenetetrahydrofolate + H2O + L-glycine → L-serine + THF | cytoplasm | 2.1.2.1 | SHM2 [YLR058C] | -
aspartate transaminase (reversible) (No2) | 4.1459e-07 prot_A0A3F2XY64 + pmet_r_0216_REV → 2-oxoglutarate + L-aspartate | cytoplasm | - | AAT1 [A0A3F2XY64_DEKBR] | -
phosphoenolpyruvate carboxykinase | ATP + oxaloacetate → ADP + CO2 + phosphoenolpyruvate | cytoplasm | 4.1.1.49 | PCK1 [A0A3F2Y9C1_DEKBR] | -
3-deoxy-D-arabino-heptulosonate 7-phosphate synthetase | D-erythrose 4-phosphate + H2O + phosphoenolpyruvate → 7-phospho-2-dehydro-3-deoxy-D-arabino-heptonic acid + phosphate | cytoplasm | 2.5.1.54 | ARO4 [Dekkera_bruxellensis@Seq_556] or ARO3 [Dekkera_bruxellensis@Seq_293] | -
3-dehydroquinate synthase (No1) | 7-phospho-2-dehydro-3-deoxy-D-arabino-heptonic acid + 1.1111e-08 prot_A0A3F2Y6Q2 → 3-dehydroquinate + phosphate | cytoplasm | - | ARO1 [A0A3F2Y6Q2_DEKBR] | -
3-dehydroquinate dehydratase (No1) | 3-dehydroquinate + 8.9606e-07 prot_A0A3F2Y6Q2 → 3-dehydroshikimate + H2O | cytoplasm | - | ARO1 [A0A3F2Y6Q2_DEKBR] | -
shikimate dehydrogenase (No1) | 3-dehydroshikimate + H+ + NADPH + 8.4431e-07 prot_A0A3F2Y6Q2 → NADP(+) + shikimate | cytoplasm | - | ARO1 [A0A3F2Y6Q2_DEKBR] | -
shikimate kinase (No1) | ATP + shikimate + 6.4901e-07 prot_A0A3F2Y6Q2 → 3-phosphoshikimic acid + ADP + H+ | cytoplasm | - | ARO1 [A0A3F2Y6Q2_DEKBR] | -
3-phosphoshikimate 1-carboxyvinyltransferase (No1) | 3-phosphoshikimic acid + phosphoenolpyruvate + 2.7778e-06 prot_A0A3F2Y6Q2 → 5-O-(1-carboxyvinyl)-3-phosphoshikimic acid + phosphate | cytoplasm | - | ARO1 [A0A3F2Y6Q2_DEKBR] | -
chorismate synthase (No1) | 5-O-(1-carboxyvinyl)-3-phosphoshikimic acid + 0.00031928 prot_A0A3F2Y3K8 → chorismate + phosphate | cytoplasm | - | ARO2 [A0A3F2Y3K8_DEKBR] | -
anthranilate synthase | chorismate + L-glutamine → anthranilate + H+ + L-glutamate + pyruvate | cytoplasm | 4.1.3.27 | TRP2 [A0A3F2Y683_DEKBR] and TRP3 [Dekkera_bruxellensis@Seq_3300] | -
pyruvate decarboxylase | H+ + pyruvate → acetaldehyde + CO2 | cytoplasm | 4.1.1.-, 4.1.1.1, 4.1.1.43, 4.1.1.74 | PDC6 [YGR087C] or PDC1 [YLR044C] or PDC5 [YLR134W] | -
acetaldehyde condensation | 2 acetaldehyde → (R)-acetoin | cytoplasm | 4.1.1.-, 4.1.1.1, 4.1.1.43, 4.1.1.74 | PDC6 [YGR087C] or PDC1 [YLR044C] or PDC5 [YLR134W] | -
pyruvate decarboxylase (acetoin-forming) | acetaldehyde + H+ + pyruvate → (R)-acetoin + CO2 | cytoplasm | 4.1.1.-, 4.1.1.1, 4.1.1.43, 4.1.1.74 | PDC6 [YGR087C] or PDC1 [YLR044C] or PDC5 [YLR134W] | -
alcohol dehydrogenase, (acetaldehyde to ethanol) | acetaldehyde + H+ + NADH → ethanol + NAD | cytoplasm | 1.1.1.1 | ADH5 [YBR145W] or ADH1 [YOL086C] | -
alcohol dehydrogenase (ethanol to acetaldehyde) | ethanol + NAD → acetaldehyde + H+ + NADH | cytoplasm | 1.1.1.1 | ADH2 [YMR303C] | -
chorismate mutase (No1) | chorismate + 7.5896e-10 prot_A0A3F2Y2D7 → prephenate | cytoplasm | - | ARO7 [A0A3F2Y2D7_DEKBR] | -
prephenate dehydratase | H+ + prephenate → CO2 + H2O + keto-phenylpyruvate | cytoplasm | 4.2.1.51 | PHA2 [A0A3F2XZR5_DEKBR] | -
phenylalanine transaminase (reversible) | keto-phenylpyruvate + L-alanine → L-phenylalanine + pyruvate | cytoplasm | 2.6.1.57, 2.6.1.7 | ARO9 [A0A3F2YA20_DEKBR] | -
pyruvate kinase | ADP + H+ + phosphoenolpyruvate → ATP + pyruvate | cytoplasm | 2.7.1.40 | CDC19 [YAL038W] or PYK2 [Dekkera_bruxellensis@Seq_5579] | -
enolase (reversible) | H2O + phosphoenolpyruvate → 2-phospho-D-glyceric acid | cytoplasm | 4.2.1.11 | ERR2 [A0A3F2XYX3_DEKBR] or ENO1 [YGR254W] or ENO2 [YHR174W] or ERR3 [YMR323W] or ERR1 [YOR393W] | -
enolase | 2-phospho-D-glyceric acid → H2O + phosphoenolpyruvate | cytoplasm | 4.2.1.11 | ERR2 [A0A3F2XYX3_DEKBR] or ENO1 [YGR254W] or ENO2 [YHR174W] or ERR3 [YMR323W] or ERR1 [YOR393W] | -
phosphoglycerate mutase (reversible) (arm) | 2-phospho-D-glyceric acid → pmet_r_0893_REV | cytoplasm | - | YOR283W [A0A3F2Y364_DEKBR] or GPM1 [A0A3F2Y365_DEKBR] | -
phosphoglycerate mutase (reversible) (No1) | 8.6806e-08 prot_A0A3F2Y364 + pmet_r_0893_REV → 3-phosphonato-D-glycerate(3-) | cytoplasm | - | YOR283W [A0A3F2Y364_DEKBR] | -
phosphoglycerate mutase (arm) | 3-phosphonato-D-glycerate(3-) → pmet_r_0893 | cytoplasm | - | YOR283W [A0A3F2Y364_DEKBR] or GPM1 [A0A3F2Y365_DEKBR] | -
phosphoglycerate mutase (No1) | pmet_r_0893 + 8.6806e-08 prot_A0A3F2Y364 → 2-phospho-D-glyceric acid | cytoplasm | - | YOR283W [A0A3F2Y364_DEKBR] | -
phosphoglycerate mutase (No2) | 8.6806e-08 prot_A0A3F2Y365 + pmet_r_0893 → 2-phospho-D-glyceric acid | cytoplasm | - | GPM1 [A0A3F2Y365_DEKBR] | -
phosphoglycerate kinase (reversible) (No1) | 3-phosphonato-D-glycerate(3-) + ATP + 3.0325e-07 prot_A0A3F2Y7R7 → 1,3-bisphospho-D-glycerate + ADP | cytoplasm | - | PGK1 [A0A3F2Y7R7_DEKBR] | -
glyceraldehyde-3-phosphate dehydrogenase (reversible) (No1) | 1,3-bisphospho-D-glycerate + H+ + NADH + 3.7742e-06 prot_A0A3F2Y7B1 → glyceraldehyde 3-phosphate + NAD + phosphate | cytoplasm | - | - | -
transaldolase (No1) | glyceraldehyde 3-phosphate + sedoheptulose 7-phosphate + 2.1368e-05 prot_A0A3F2XWF2 → D-erythrose 4-phosphate + D-fructose 6-phosphate | cytoplasm | - | TAL1 [A0A3F2XWF2_DEKBR] | -
transketolase 2 (No1) | D-erythrose 4-phosphate + D-xylulose 5-phosphate + 2.2806e-06 prot_A0A3F2Y710 → D-fructose 6-phosphate + glyceraldehyde 3-phosphate | cytoplasm | - | TKL2 [A0A3F2Y710_DEKBR] | -
glutamine-fructose-6-phosphate transaminase | D-fructose 6-phosphate + L-glutamine → alpha-D-glucosamine 6-phosphate + L-glutamate | cytoplasm | 2.6.1.16 | GFA1 [A0A3F2Y249_DEKBR] | -
phosphoglucosamine mutase (reversible) (No1) | alpha-D-glucosamine 6-phosphate + 9.4482e-05 prot_A0A3F2YA65 → alpha-D-glucosamine 1-phosphate | cytoplasm | - | PCM1 [A0A3F2YA65_DEKBR] | -
phosphoglucosamine mutase (No1) | alpha-D-glucosamine 1-phosphate + 9.4482e-05 prot_A0A3F2YA65 → alpha-D-glucosamine 6-phosphate | cytoplasm | - | PCM1 [A0A3F2YA65_DEKBR] | -
phosphofructokinase (No1) | ATP + D-fructose 6-phosphate + 7.7809e-07 prot_A0A3F2XXQ1 → ADP + D-fructose 1,6-bisphosphate + H+ | cytoplasm | - | PFK1 [A0A3F2XXQ1_DEKBR] | -
fructose-bisphosphatase | D-fructose 1,6-bisphosphate + H2O → D-fructose 6-phosphate + phosphate | cytoplasm | 3.1.3.11 | FBP1 [A0A3F2Y290_DEKBR] | -
glucose-6-phosphate isomerase (reversible) (No1) | D-fructose 6-phosphate + 4.2735e-07 prot_A0A3F2Y746 → D-glucose 6-phosphate | cytoplasm | - | PGI1 [A0A3F2Y746_DEKBR] | -
myo-inositol-1-phosphate synthase | D-glucose 6-phosphate → 1D-myo-inositol 1-phosphate | cytoplasm | 5.5.1.4 | INO1 [Dekkera_bruxellensis@Seq_256] | -
phosphoglucomutase | D-glucose 6-phosphate → D-glucose 1-phosphate | cytoplasm | 5.4.2.2 | PGM2 [YMR105C] or PGM1 [A0A3F2Y1L3_DEKBR] | -
phosphoglucomutase (reversible) | D-glucose 1-phosphate → D-glucose 6-phosphate | cytoplasm | 5.4.2.2 | PGM2 [YMR105C] or PGM1 [A0A3F2Y1L3_DEKBR] | -
glucose-6-phosphate isomerase (No1) | D-glucose 6-phosphate + 1.0046e-07 prot_A0A3F2Y746 → D-fructose 6-phosphate | cytoplasm | - | PGI1 [A0A3F2Y746_DEKBR] | -
mannose-6-phosphate isomerase (reversible) (No1) | D-fructose 6-phosphate + 1.9701e-06 prot_A0A3F2Y9P9 → D-mannose 6-phosphate | cytoplasm | - | PMI40 [A0A3F2Y9P9_DEKBR] | -
mannose-6-phosphate isomerase (No1) | D-mannose 6-phosphate + 1.1795e-08 prot_A0A3F2Y9P9 → D-fructose 6-phosphate | cytoplasm | - | PMI40 [A0A3F2Y9P9_DEKBR] | -
transaldolase (reversible) (No1) | D-erythrose 4-phosphate + D-fructose 6-phosphate + 1.213e-05 prot_A0A3F2XWF2 → glyceraldehyde 3-phosphate + sedoheptulose 7-phosphate | cytoplasm | - | TAL1 [A0A3F2XWF2_DEKBR] | -
fructose-bisphosphate aldolase (reversible) (No1) | dihydroxyacetone phosphate + glyceraldehyde 3-phosphate + 0.13889 prot_A0A3F2Y9V2 → D-fructose 1,6-bisphosphate | cytoplasm | - | FBA1 [A0A3F2Y9V2_DEKBR] | -
fructose-bisphosphate aldolase (No1) | D-fructose 1,6-bisphosphate + 4.3066e-06 prot_A0A3F2Y9V2 → dihydroxyacetone phosphate + glyceraldehyde 3-phosphate | cytoplasm | - | FBA1 [A0A3F2Y9V2_DEKBR] | -
triose-phosphate isomerase (No1) | dihydroxyacetone phosphate + 3.4722e-07 prot_A0A3F2Y7F9 → glyceraldehyde 3-phosphate | cytoplasm | - | TPI1 [A0A3F2Y7F9_DEKBR] | -
transketolase 1 (reversible) (No1) | glyceraldehyde 3-phosphate + sedoheptulose 7-phosphate + 2.2806e-06 prot_A0A3F2Y710 → D-xylulose 5-phosphate + ribose-5-phosphate | cytoplasm | - | TKL2 [A0A3F2Y710_DEKBR] | -
transketolase 1 (No1) | D-xylulose 5-phosphate + ribose-5-phosphate + 2.2806e-06 prot_A0A3F2Y710 → glyceraldehyde 3-phosphate + sedoheptulose 7-phosphate | cytoplasm | - | TKL2 [A0A3F2Y710_DEKBR] | -
transketolase 2 (reversible) (No1) | D-fructose 6-phosphate + glyceraldehyde 3-phosphate + 2.2806e-06 prot_A0A3F2Y710 → D-erythrose 4-phosphate + D-xylulose 5-phosphate | cytoplasm | - | TKL2 [A0A3F2Y710_DEKBR] | -
sedoheptulose 1,7-bisphosphate D-glyceraldehyde-3-phosphate-lyase (reversible) (No1) | D-erythrose 4-phosphate + dihydroxyacetone phosphate + 0.13889 prot_A0A3F2Y9V2 → sedoheptulose 1,7-bisphosphate | cytoplasm | - | FBA1 [A0A3F2Y9V2_DEKBR] | -
sedoheptulose bisphosphatase | sedoheptulose 1,7-bisphosphate → phosphate + sedoheptulose 7-phosphate | cytoplasm | 3.1.3.37 | SHB17 [A0A3F2Y5J8_DEKBR] | -
phosphofructokinase (s7p) (No1) | ATP + sedoheptulose 7-phosphate + 7.7809e-07 prot_A0A3F2XXQ1 → ADP + H+ + sedoheptulose 1,7-bisphosphate | cytoplasm | - | PFK1 [A0A3F2XXQ1_DEKBR] | -
sedoheptulose 1,7-bisphosphate D-glyceraldehyde-3-phosphate-lyase (No1) | sedoheptulose 1,7-bisphosphate + 0.092593 prot_A0A3F2Y9V2 → D-erythrose 4-phosphate + dihydroxyacetone phosphate | cytoplasm | - | FBA1 [A0A3F2Y9V2_DEKBR] | -
D-fructose 1-phosphate D-glyceraldehyde-3-phosphate-lyase (reversible) (No1) | D-glyceraldehyde + dihydroxyacetone phosphate + 0.13889 prot_A0A3F2Y9V2 → D-fructose 1-phosphate | cytoplasm | - | FBA1 [A0A3F2Y9V2_DEKBR] | -
D-fructose 1-phosphate D-glyceraldehyde-3-phosphate-lyase (No1) | D-fructose 1-phosphate + 4.5687e-05 prot_A0A3F2Y9V2 → D-glyceraldehyde + dihydroxyacetone phosphate | cytoplasm | - | FBA1 [A0A3F2Y9V2_DEKBR] | -
ribulose 5-phosphate 3-epimerase (reversible) (No1) | D-xylulose 5-phosphate + 2.1368e-07 prot_A0A3F2XYT3 → D-ribulose 5-phosphate | cytoplasm | - | RPE1 [A0A3F2XYT3_DEKBR] | -
ribulose 5-phosphate 3-epimerase (No1) | D-ribulose 5-phosphate + 3.9124e-08 prot_A0A3F2XYT3 → D-xylulose 5-phosphate | cytoplasm | - | RPE1 [A0A3F2XYT3_DEKBR] | -
triose-phosphate isomerase (reversible) (No1) | glyceraldehyde 3-phosphate + 1.7944e-10 prot_A0A3F2Y7F9 → dihydroxyacetone phosphate | cytoplasm | - | TPI1 [A0A3F2Y7F9_DEKBR] | -
phosphopentomutase (reversible) | ribose-5-phosphate → alpha-D-ribose 1-phosphate(2-) | cytoplasm | 5.4.2.2, 5.4.2.7 | PGM1 [A0A3F2Y1L3_DEKBR] or PGM2 [YMR105C] or PRM15 [A0A3F2Y7F2_DEKBR] | -
phosphopentomutase | alpha-D-ribose 1-phosphate(2-) → ribose-5-phosphate | cytoplasm | 5.4.2.2, 5.4.2.7 | PGM1 [A0A3F2Y1L3_DEKBR] or PGM2 [YMR105C] or PRM15 [A0A3F2Y7F2_DEKBR] | -
ribose-5-phosphate isomerase (reversible) | ribose-5-phosphate → D-ribulose 5-phosphate | cytoplasm | 5.3.1.6 | RKI1 [A0A3F2Y2A7_DEKBR] | -
phosphomannomutase (reversible) (No1) | D-mannose 6-phosphate + 2.0591e-06 prot_A0A3F2Y282 → D-mannose 1-phosphate | cytoplasm | - | SEC53 [A0A3F2Y282_DEKBR] | -
phosphomannomutase (No1) | D-mannose 1-phosphate + 6.3131e-05 prot_A0A3F2Y282 → D-mannose 6-phosphate | cytoplasm | - | SEC53 [A0A3F2Y282_DEKBR] | -
UTP-glucose-1-phosphate uridylyltransferase (No1) | D-glucose 1-phosphate + H+ + UTP + 2.9728e-06 prot_A0A3F2Y293 → diphosphate + UDP-D-glucose | cytoplasm | - | UGP1 [A0A3F2Y293_DEKBR] | -
UDPglucose 4-epimerase | UDP-D-glucose → UDP-D-galactose | cytoplasm | 5.1.3.2, 5.1.3.3 | GAL10 [Dekkera_bruxellensis@Seq_4119] | -
UDPglucose 4-epimerase (reversible) | UDP-D-galactose → UDP-D-glucose | cytoplasm | 5.1.3.2, 5.1.3.3 | GAL10 [Dekkera_bruxellensis@Seq_4119] | -
UTP-glucose-1-phosphate uridylyltransferase (reversible) (No1) | diphosphate + UDP-D-glucose + 4.3745e-05 prot_A0A3F2Y293 → D-glucose 1-phosphate + H+ + UTP | cytoplasm | - | UGP1 [A0A3F2Y293_DEKBR] | -
UDP-N-acetylglucosamine diphosphorylase | H+ + N-acetyl-alpha-D-glucosamine 1-phosphate + UTP → diphosphate + UDP-N-acetyl-alpha-D-glucosamine | cytoplasm | 2.7.7.23 | QRI1 [A0A3F2Y7I5_DEKBR] | -
UDP-N-acetylglucosamine diphosphorylase (reversible) | diphosphate + UDP-N-acetyl-alpha-D-glucosamine → H+ + N-acetyl-alpha-D-glucosamine 1-phosphate + UTP | cytoplasm | 2.7.7.23 | QRI1 [A0A3F2Y7I5_DEKBR] | -
phosphoacetylglucosamine mutase (reversible) (No1) | N-acetyl-alpha-D-glucosamine 1-phosphate + 9.4482e-05 prot_A0A3F2YA65 → N-acetyl-D-glucosamine 6-phosphate | cytoplasm | - | PCM1 [A0A3F2YA65_DEKBR] | -
phosphoacetylglucosamine mutase (No1) | N-acetyl-D-glucosamine 6-phosphate + 9.4482e-05 prot_A0A3F2YA65 → N-acetyl-alpha-D-glucosamine 1-phosphate | cytoplasm | - | PCM1 [A0A3F2YA65_DEKBR] | -
mevalonate kinase (UTP) (No1) | (R)-mevalonate + UTP + 1.9317e-06 prot_A0A3F2Y625 → (R)-5-phosphomevalonic acid + H+ + UDP | cytoplasm | - | ERG12 [A0A3F2Y625_DEKBR] | -
phosphoglycerate mutase (reversible) (No2) | 8.6806e-08 prot_A0A3F2Y365 + pmet_r_0893_REV → 3-phosphonato-D-glycerate(3-) | cytoplasm | - | GPM1 [A0A3F2Y365_DEKBR] | -
aspartate transaminase (No2) | pmet_r_0216 + 5.2411e-07 prot_A0A3F2XY64 → L-glutamate + oxaloacetate | cytoplasm | - | AAT1 [A0A3F2XY64_DEKBR] | -
phosphoserine phosphatase (L-serine) | 3-phospho-serine + H2O → L-serine + phosphate | cytoplasm | 3.1.3.3 | SER2 [A0A3F2Y628_DEKBR] | -
phosphoribosylpyrophosphate amidotransferase (No1) | H2O + L-glutamine + PRPP + 1.3355e-07 prot_A0A3F2Y857 → 5-phosphoribosylamine + diphosphate + L-glutamate | cytoplasm | - | ADE4 [A0A3F2Y857_DEKBR] | -
aldehyde dehydrogenase (2-methylbutanol, NAD) (No1) | 2-methylbutanal + H+ + NADH + 8.0515e-06 prot_A0A3F2XYX7 → 2-methylbutanol + NAD | cytoplasm | - | SFA1 [A0A3F2XYX7_DEKBR] | -
L-aminoadipate-semialdehyde dehydrogenase (NADPH) | ATP + H+ + L-2-aminoadipate + NADPH → AMP + diphosphate + L-allysine + NADP(+) | cytoplasm | 1.2.1.31, 1.2.1.95, 2.7.8.7 | LYS2 [A0A3F2XX74_DEKBR] and LYS5 [Dekkera_bruxellensis@Seq_4316] | -
S-adenosyl-methionine delta-24-sterol-c-methyltransferase (No1) | S-adenosyl-L-methionine + zymosterol + 0.021368 prot_A0A3F2Y267 → fecosterol + H+ + S-adenosyl-L-homocysteine | cytoplasm | - | ERG6 [A0A3F2Y267_DEKBR] | -
C-8 sterol isomerase | fecosterol → episterol | cytoplasm | 5.-.-.- | ERG2 [A0A3F2XZG7_DEKBR] | -
C-5 sterol desaturase | episterol + H+ + NADPH + oxygen → ergosta-5,7,24(28)-trien-3beta-ol + 2 H2O + NADP(+) | cytoplasm | 1.14.19.20 | ERG3 [A0A3F2Y3C5_DEKBR] | -
C-22 sterol desaturase (NADP) | ergosta-5,7,24(28)-trien-3beta-ol + H+ + NADPH + oxygen → ergosta-5,7,22,24(28)-tetraen-3beta-ol + 2 H2O + NADP(+) | cytoplasm | 1.14.19.41 | ERG5 [A0A3F2Y1N4_DEKBR] | -